One subsystem of Gut microbiome atlas model msp_0638, a genome-scale metabolic model of Enteroscipio rubneri (metagenomic species pangenome msp_0638): 11 reactions.
The model file names no subsystems; reactions are grouped by the subsystem or pathway that their identifiers have in BiGG, VMH, KEGG or MetaCyc, so a group may be only a fragment of its pathway.

1. ATP:glycerone phosphotransferase, EC 2.7.1.29
   ATP + Glycerone => ADP + Glycerone-phosphate  (cytosol)

2. Glycerol:NAD+ oxidoreductase, EC 1.1.1.1, 1.1.1.2, 1.1.1.21, 1.1.1.72
   NADH + H+ + D-Glyceraldehyde => NAD + Glycerol  (cytosol)

3. ATP:glycerol 3-phosphotransferase, EC 2.7.1.30
   ATP + Glycerol => ADP + Glycerol-3-phosphate  (cytosol)

4. acyl-CoA:sn-glycerol-3-phosphate 1-O-acyltransferase, EC 2.3.1.15
   Glycerol-3-phosphate + Acyl-CoA => CoA + 1-Acyl-sn-glycerol 3-phosphate  (cytosol)

5. 1-acylglycerol-3-phosphate O-acyltransferase, EC 2.3.1.51
   1-Acyl-sn-glycerol 3-phosphate + Acyl-CoA => CoA + 1,2-diacyl-sn-glycerol 3-phosphate  (cytosol)

6. Glycerol:NADP+ oxidoreductase, EC 1.1.1.1, 1.1.1.2, 1.1.1.21, 1.1.1.72
   NADPH + H+ + D-Glyceraldehyde => NADP + Glycerol  (cytosol)

7. D-Glyceraldehyde:NAD+ oxidoreductase, EC 1.2.1.3
   H2O + NAD + D-Glyceraldehyde => NADH + 2 H+ + Glycerate  (cytosol)

8. ATP:1,2-diacylglycerol 3-phosphotransferase, EC 2.7.1.107
   ATP + 1,2-Diacyl-sn-glycerol => ADP + 1,2-diacyl-sn-glycerol 3-phosphate  (cytosol)

9. 1,2-Diacyl-sn-glycerol acylhydrolase, EC 3.1.1.3, 3.1.1.79
   H2O + 1,2-Diacyl-sn-glycerol => Carboxylic acid + H+ + Glyceride  (cytosol)

10. UDPglucose:1,2-diacylglycerol 3-D-glucosyltransferase, EC 2.4.1.157
   UDP-glucose + 1,2-Diacyl-sn-glycerol <=> UDP + Glcbeta1->3acyl2Gro  (cytosol)

11. Diglucosyl diacylglycerol synthase, EC 2.4.1.-
   UDP-glucose + Glcbeta1->3acyl2Gro <=> UDP + Diglucosyl-diacylglycerol  (cytosol)

Subsystem: Glycerolipid metabolism